MapMan bin: RNA processing > organelle machinery > pre-mRNA splicing > plastidial RNA splicing > group-II intron splicing > splicing factor (WSL4)
Species: Trifolium pratense
Database: MapMan bin assignment (PLAZA 5.0)
Identifier: 16.11.4.1.1.11
Parent bin: RNA processing > organelle machinery > pre-mRNA splicing > plastidial RNA splicing > group-II intron splicing

Genes assigned to this bin (1):
- TPR.G12329
